Ergothioneine biosynthesis in Streptomyces lydicus

Class: Amino-acid biosynthesis. Proteins placed by automatic annotation (unreviewed entries).

Member: glutamate--cysteine ligase (EC 6.3.2.2). Genes: egtA (SL103_23130, A0A1D7VPR4)
  L-cysteine + L-glutamate + ATP = gamma-L-glutamyl-L-cysteine + ADP + phosphate + H(+) [RHEA:13285]
Member: L-histidine N(alpha)-methyltransferase (EC 2.1.1.44). Genes: egtD (SL103_23145, A0A1D7VPT1)
  L-histidine + 3 S-adenosyl-L-methionine = hercynine + 3 S-adenosyl-L-homocysteine + 3 H(+) [RHEA:38471]
Member: gamma-glutamyl hercynylcysteine S-oxide synthase (EC 1.14.99.50). Genes: egtB (SL103_23135, A0A1D7VPV8)
  gamma-L-glutamyl-L-cysteine + hercynine + O2 = gamma-L-glutamyl-hercynylcysteine S-oxide + H2O [RHEA:42672]
Member: gamma-glutamyl hercynylcysteine S-oxide hydrolase (EC 3.5.1.118). Genes: egtC (SL103_23140, A0A1D7VQH8)
  gamma-L-glutamyl-hercynylcysteine S-oxide + H2O = S-(hercyn-2-yl)-L-cysteine S-oxide + L-glutamate [RHEA:42684]
